One subsystem of EMBL GEMs Micromonospora coxensis DSM 45161, a genome-scale metabolic model of Micromonospora coxensis DSM 45161: 4 reactions and 4 genes.
The model file names no subsystems; reactions are grouped by the subsystem or pathway that their identifiers have in BiGG, VMH, KEGG or MetaCyc, so a group may be only a fragment of its pathway.

1. 3-hydroxyacyl-CoA dehydratase (3-hydroxyisobutyryl-CoA) (mitochondria), EC 4.2.1.17
   H2O + 2-Methylprop-2-enoyl-CoA -> (S)-3-Hydroxyisobutyryl-CoA  (cytosol)

2. 2 Methylprop 2 enoyl CoA  2 Methylbut 2 enoyl CoA, EC 4.2.1.17
   H2O + Trans-2-Methylbut-2-enoyl-CoA <-> (S)-3-Hydroxy-2-methylbutyryl-CoA  (cytosol)
   Genes: WP_088976362.1 or WP_088976881.1

3. 3 hydroxyacyl CoA dehydrogenase  2 Methylacetoacetyl CoA, EC 1.1.1.35
   NAD+ + (S)-3-Hydroxy-2-methylbutyryl-CoA <-> H+ + NADH + 2-Methyl-3-acetoacetyl-CoA  (cytosol)

4. 2-Methylacetyl-CoA thiolase, EC 2.3.1.9
   CoA + 2-Methyl-3-acetoacetyl-CoA -> Acetyl-CoA + Propanoyl-CoA  (cytosol)
   Genes: WP_088977463.1 or WP_088979101.1

Genes: WP_088976362.1, WP_088976881.1, WP_088977463.1, WP_088979101.1

Subsystem: Valine, leucine and isoleucine degradation